A KEGG organism pathway
Organism: Corynebacterium suedekumii (Prokaryotes > Bacteria > Actinomycetota > Corynebacterium)
The steps and any description are KEGG's general ones. This genome's genes are matched to them by orthology.
Only part of this genome's gene assignments is listed here.

## Genes
QP029_07620: thymidylate synthase [K00560; EC 2.1.1.45]
glyA (QP029_08530): glycine hydroxymethyltransferase [K00600; EC 2.1.2.1]
QP029_07855: 5-formyltetrahydrofolate cyclo-ligase [K01934; EC 6.3.3.2]

Name of this pathway: Folate transport and metabolism - Corynebacterium suedekumii
KEGG pathway csue04981
Class: Organismal Systems > Digestive system
